A KEGG organism pathway
Organism: Modestobacter sp. L9-4 (Prokaryotes > Bacteria > Actinomycetota > Modestobacter)
The steps and any description are KEGG's general ones. This genome's genes are matched to them by orthology.
Only part of this genome's gene assignments is listed here.

Reactions
L-Ribulose 5-phosphate <=> D-Xylulose 5-phosphate (R05850, EC 5.1.3.4). Catalysed by L-ribulose-5-phosphate 4-epimerase: KUM42_11510.

This pathway is Ascorbate and aldarate metabolism - Modestobacter sp. L9-4.
KEGG pathway mom00053
Class: Metabolism > Carbohydrate metabolism
